Sulfate assimilation in Loa loa

Class: Sulfur metabolism. Proteins placed by automatic annotation (unreviewed entries).

Other members. Genes: A0A1I7VIK8
